MapMan bin: RNA biosynthesis > transcriptional regulation > transcription factor (SAP)
Species: Aquilegia oxysepala
Database: MapMan bin assignment (PLAZA 5.0)
Identifier: 15.5.46
Parent bin: RNA biosynthesis > transcriptional regulation

Genes assigned to this bin (1):
- Aqoxy4G02252
